Organism: Triticum turgidum

Inferred computationally, by protein orthology, from the curated rice pathway; names of forms and residue numbers follow that pathway's proteins.

Steps:

Step 1: 3-phosphoshikimate 1-carboxyvinyltransferase
IPPP + FAPP -> geranylgeranyl diphosphate + PPi
Location: plastid stroma
Catalysed by: 3-phosphoshikimate 1-carboxyvinyltransferase, geranylgeranyl diphosphate synthase activity (EC 2.5.1.29)
Where:
  IPPP = isopentenyl diphosphate(3-)
  FAPP = 2-trans,6-trans-farnesyl diphosphate(3-)
  geranylgeranyl diphosphate = 2-trans,6-trans,10-trans-geranylgeranyl diphosphate
  3-phosphoshikimate 1-carboxyvinyltransferase = any of Homologues of 3-phosphoshikimate 1-carboxyvinyltransferase (LOC_OS09G33930.1), Homologues of 3-phosphoshikimate 1-carboxyvinyltransferase (LOC_OS01G53600.1)
  Homologues of 3-phosphoshikimate 1-carboxyvinyltransferase (LOC_OS09G33930.1) = any of TRITD5Av1G172550, TRITD5Bv1G163410
  Homologues of 3-phosphoshikimate 1-carboxyvinyltransferase (LOC_OS01G53600.1) = any of TRITD3Av1G183880, TRITD3Bv1G165400

Genes (4): TRITD3Av1G183880, TRITD3Bv1G165400, TRITD5Av1G172550, TRITD5Bv1G163410

Name of the pathway: Geranylgeranyldiphosphate biosynthesis II (plastidic)
Plant Reactome R-TTU-1119545; GO: geranylgeranyl diphosphate biosynthetic process (GO:0033386)

Part of: Secondary metabolism